Citric acid cycle in Streptococcus pasteurianus ATCC 43144
Subsystem of AGORA2 Streptococcus pasteurianus ATCC 43144, a genome-scale metabolic model of Streptococcus pasteurianus ATCC 43144, version 2.01. It holds 12 reactions and 6 genes.

reaction | equation | compartment | EC | gene rule | PMID
aconitase (half-reaction A, Citrate hydro-lyase) | Citrate ⇌ cis-Aconitate + Water | cytosol | 4.2.1.3 | SGPB_RS03190 and unknown gene | -
aconitase (half-reaction B, Isocitrate hydro-lyase) | cis-Aconitate + Water ⇌ Isocitrate | cytosol | 4.2.1.3 | SGPB_RS03190 and unknown gene | -
isocitrate dehydrogenase NAD | Isocitrate + Nicotinamide adenine dinucleotide ⇌ 2-Oxoglutarate + Carbon dioxide + Nicotinamide adenine dinucleotide - reduced | cytosol | 1.1.1.41 | - | -
isocitrate dehydrogenase (NADP) | Isocitrate + Nicotinamide adenine dinucleotide phosphate ⇌ 2-Oxoglutarate + Carbon dioxide + Nicotinamide adenine dinucleotide phosphate - reduced | cytosol | 1.1.1.42 | - | -
malic enzyme (NAD) | L-malate + Nicotinamide adenine dinucleotide → Carbon dioxide + Nicotinamide adenine dinucleotide - reduced + Pyruvate | cytosol | 1.1.1.38 | SGPB_RS03645 or SGPB_RS09460 | -
Oxaloacetate synthase, reversible | Citrate + Coenzyme A + proton ⇌ Acetyl-CoA + Water + Oxaloacetate | cytosol | 2.3.3.1, 2.3.3.3, 4.1.3.7 | SGPB_RS03195 | -
phosphoenolpyruvate carboxykinase | ATP + Oxaloacetate → ADP + Carbon dioxide + Phosphoenolpyruvate | cytosol | 4.1.1.49 | SGPB_RS03395 | -
fumarate reductase | Fumarate + Menaquinol 8 → Menaquinone 8 + Succinate | cytosol | 1.3.99.1 | unknown genes and SGPB_RS08950 and unknown genes | -
succinate dehydrogenase | Flavin adenine dinucleotide oxidized + Succinate ⇌ Flavin adenine dinucleotide reduced + Fumarate | cytosol | 1.3.5.2 | SGPB_RS08950 | -
fumarate reductase | 2-Demethylmenaquinol 8 + Fumarate → 2-Demethylmenaquinone 8 + Succinate | cytosol | 1.3.99.1 | unknown gene and SGPB_RS08950 and unknown genes | -
succinate dehydrogenase (irreversible) | Ubiquinone-8 + Succinate → Fumarate + Ubiquinol-8 | cytosol | 1.3.5.2 | unknown genes and SGPB_RS08950 and unknown genes | -
fumarate reductase | Fumarate + Ubiquinol-8 → Ubiquinone-8 + Succinate | cytosol | 1.3.99.1 | - | -

Genes: SGPB_RS03190, SGPB_RS08950, SGPB_RS03645, SGPB_RS09460, SGPB_RS03195, SGPB_RS03395